ascorbate glutathione cycle

Organism: Elaeis guineensis
Source: OilpalmCyc enzyme list, placed on PMN pathways by enzyme name (computationally predicted pathway/genome database)

Identifier: PWY-2261
Synonyms: hydrogen peroxide detoxification
Pathway class: Reactive Oxygen Species Degradation
Evidence in the reference record: computational

Summary (from the reference record of this pathway):
Many metabolic processes, including respiration, photosynthetic electron transport and oxidation of glycolate in photorespiration, generate active oxygen species such as singleton oxygen and hydrogen peroxide. The toxic singleton oxygen and hydrogen peroxide can damage membrane lipids and certain enzymes and thus interrupt the cell function. The ascorbate-glutathione cycle scavenges hydrogen peroxide. In this cycle, ascorbate and glutathione are not consumed. They transfer reducing power from NADPH and reduce hydrogen peroxide to H2O. Hydrogen peroxide is reduced to H2O by ascorbate peroxidase using ascorbate, which generates monodehydroascorbate. Monodehydroascorbate is a radical. It can be reduced to ascorbate by monodehydroascorbate reductase. If not reduced rapidly, monodehydroascorbate is disproportionated into ascorbate and dehydroascorbate. Dehydroascorbate is reduced to ascorbate by dehydroascorbate reductase using reduced glutathione as the reducing agent. Oxidized glutathione is in-turn reduced by glutathione reductase using NADPH. The ascorbate-glutathione cycle presents in at least four different subcellular locations including the cytosol, chloroplast, mitochondrion and peroxisome. Studies of the Arabidopsis enzymes of the pathway show that the same set of enzymes, including ascorbate peroxidase, monodehydroascorbate reductase and glutathione reductase, are dual targeted to chloroplast and mitochondrion[PMID 12954611].

Reaction steps:
1. dehydroascorbate + 2 glutathione => L-ascorbate + glutathione disulfide (EC 1.8.5.1; 1.8.5.1-RXN)
   enzyme: dehydroascorbate reductase, encoded by p5.00_sc17072_p0001, p5.00_sc00069_p0146, p5.00_sc00213_p0034, p5.00_sc00001_p0078, p5.00_sc00003_p0190, p5.00_sc00004_p0406, p5.00_sc00004_p0408, p5.00_sc00866_p0002, p5.00_sc00039_p0146, p5.00_sc00099_p0106
   follows step 4
2. 2 L-ascorbate + hydrogen peroxide + 2 H+ => 2 monodehydroascorbate radical + 2 H2O (EC 1.11.1.11; RXN-3521)
   enzyme: L-ascorbate peroxidase, encoded by p5.00_sc00045_p0131, p5.00_sc00121_p0088, p5.00_sc00147_p0029, p5.00_sc00165_p0028, p5.00_sc00012_p0209, p5.00_sc00014_p0074, p5.00_sc00213_p0039, p5.00_sc00075_p0100, p5.00_sc00003_p0142, p5.00_sc00406_p0011, p5.00_sc00450_p0003
   follows step 3
3. H+ + 2 monodehydroascorbate radical + NADPH => 2 L-ascorbate + NADP+ + 2 H+ (EC 1.6.5; RXN-3522)
   no enzyme is linked to this step in the database
4. 2 monodehydroascorbate radical => L-ascorbate + dehydroascorbate + 2 H+ (RXN-3523; spontaneous)
   follows step 2

Genes (21): p5.00_sc17072_p0001, p5.00_sc00069_p0146, p5.00_sc00213_p0034, p5.00_sc00001_p0078, p5.00_sc00003_p0190, p5.00_sc00004_p0406, p5.00_sc00004_p0408, p5.00_sc00866_p0002, p5.00_sc00039_p0146, p5.00_sc00099_p0106, p5.00_sc00045_p0131, p5.00_sc00121_p0088, p5.00_sc00147_p0029, p5.00_sc00165_p0028, p5.00_sc00012_p0209, p5.00_sc00014_p0074, p5.00_sc00213_p0039, p5.00_sc00075_p0100, p5.00_sc00003_p0142, p5.00_sc00406_p0011, p5.00_sc00450_p0003
